MapMan bin: Chromatin organisation > post-translational histone modification > histone lysine methylation > class-I histone methyltransferase activities > PRC2 histone methylation complex > associated protein factors > PRC2-recruiting factor (TRB)
Species: Glycine max
Database: MapMan bin assignment (PLAZA 5.0)
Identifier: 12.3.3.2.1.2.1
Parent bin: Chromatin organisation > post-translational histone modification > histone lysine methylation > class-I histone methyltransferase activities > PRC2 histone methylation complex > associated protein factors

Genes assigned to this bin (6):
- MYB55 (MYB transcription factor)
- LOC778165 (telomere repeat-binding factor 2)
- LOC100779583 (telomere repeat-binding factor 2)
- MYB85 (MYB transcription factor MYB85)
- LOC100796539 (telomere repeat-binding factor 2)
- LOC100780698 (telomere repeat-binding factor 1)
